Synthesis of UDP-N-acetyl-glucosamine

Organism: Canis familiaris
Source: Reactome R-CFA-446210; GO: UDP-N-acetylglucosamine biosynthetic process (GO:0006048)

Inferred computationally, by protein orthology, from the curated human pathway; names of forms and residue numbers follow that pathway's proteins.

Part of: Synthesis of substrates in N-glycan biosythesis

Steps in order:

Step 1: NAGK dimer phosphorylates GlcNAc, GlcNGc to GlcNAc-6-P, GlcNGc-6-P
Reaction: ATP + GlcNAc, GlcNGc -> 2 H+ + GlcNAc-6-P, GlcNGc-6-P + ADP
Takes place in: cytosol
Catalyst: NAGK dimer, N-acetylglucosamine kinase activity (EC 2.7.1.59)
Where:
  GlcNAc, GlcNGc = any of GlcNAc, GlcNGc
  GlcNAc = aldehydo-N-acetyl-D-glucosamine
  GlcNGc = N-glycoloyl-D-glucosamine
  GlcNAc-6-P, GlcNGc-6-P = any of GlcNGc-6-P, AcGlcN6P
  GlcNGc-6-P = N-glycoloyl-D-glucosamine 6-phosphate
  AcGlcN6P = N-acetyl-D-glucosamine 6-phosphate(2-)
  NAGK dimer = complex of 2 NAGK
PMID: 17010375, 10824116, 21073341
Followed by: step 2

Step 2: AMDHD2 hydrolyses GlcNGc-6-P to GlcN6P and CCA
Reaction: GlcNGc-6-P + H2O -> GlcN6P + CCA
Takes place in: cytosol
Catalyst: AMDHD2, N-acetylglucosamine-6-phosphate deacetylase activity (EC 3.5.1.25)
Where:
  GlcN6P = alpha-D-glucosamine 6-phosphate(1-)
  CCA = cholate
PMID: 22692205, 21073341
Followed by: step 4
Leads on, in another pathway, to: GNPDA1,2 hexamers deaminate GlcN6P to Fru(6)P (in Glycolysis)

Step 3: GFPT1,2 transfer an amino group from L-Gln to F6P to form GlcN6P
Reaction: L-Gln + Fru(6)P -> GlcN6P + L-Glu
Takes place in: cytosol
Catalyst: GFPT1,2, L-glutamine:D-fructose-6-phosphate transaminase (isomerizing) activity (EC 2.6.1.16)
Where:
  L-Gln = L-glutamine zwitterion
  Fru(6)P = beta-D-fructofuranose 6-phosphate(2-)
  L-Glu = L-glutamate(1-)
  GFPT1,2 = any of GFPT1, GFPT2
PMID: 10198162, 21310273, 1460020
Follows, from another pathway: GPI dimer isomerizes G6P (in Glycolysis)
Followed by: step 4
Leads on, in another pathway, to: GNPDA1,2 hexamers deaminate GlcN6P to Fru(6)P (in Glycolysis)

Step 4: Acetylation of glucosamine 6-phosphate to GlcNAc6P
Reaction: Ac-CoA + GlcN6P -> AcGlcN6P + H+ + CoA-SH
Takes place in: cytosol
Catalyst: 2xGNPNAT1, glucosamine 6-phosphate N-acetyltransferase activity (EC 2.3.1.4)
Where:
  Ac-CoA = acetyl-CoA(4-)
  CoA-SH = coenzyme A(4-)
  2xGNPNAT1 = complex of 2 GNPNAT1
PMID: 18675810
Followed by: step 5

Step 5: Isomerization of GlcNAc6P to GlcNAc1P
Reaction: AcGlcN6P -> AcGlcN1P
Takes place in: cytosol
Catalyst: PGM3, phosphoacetylglucosamine mutase activity (EC 5.4.2.3)
Where:
  AcGlcN1P = N-acetyl-alpha-D-glucosamine 1-phosphate(2-)
PMID: 12174217
Followed by: step 6

Step 6: GlcNAc1P is dephosphorylated to UDP-N-acetyl-glucosamine
Reaction: AcGlcN1P + H+ + UTP -> PPi + UDP-GlcNAc
Takes place in: cytosol
Catalyst: 2xUAP1, UDP-N-acetylglucosamine diphosphorylase activity (EC 2.7.7.23)
Where:
  UDP-GlcNAc = UDP-N-acetyl-alpha-D-glucosamine(2-)
  2xUAP1 = complex of 2 UAP1
PMID: 11707391
Leads on, in another pathway, to: HAS1,2,3 mediate the polymerization and export of HA (in Hyaluronan metabolism); Addition of N-acetyl-D-glucosamine to Dolichyl phosphate (in Biosynthesis of the N-glycan precursor (dolichol lipid-linked oligosaccharide, LLO) and transfer to a nascent protein)

Participating genes (7): AMDHD2, GFPT1, GFPT2, GNPNAT1, NAGK, PGM3, UAP1